Organism: Chitinophaga rupis. Proteins placed by automatic annotation (unreviewed entries).

Member: dTDP-4-dehydrorhamnose 3,5-epimerase (EC 5.1.3.13). Genes: SAMN04488505_107185 (A0A1H8CPJ9)
  dTDP-4-dehydro-6-deoxy-alpha-D-glucose = dTDP-4-dehydro-beta-L-rhamnose [RHEA:16969]
Member: dTDP-4-dehydrorhamnose reductase (EC 1.1.1.133). Genes: SAMN04488505_103351 (A0A1H7VJA5), SAMN04488505_107184 (A0A1H8CP58)
  dTDP-beta-L-rhamnose + NADP(+) = dTDP-4-dehydro-beta-L-rhamnose + NADPH + H(+) [RHEA:21796]

Pathway: dTDP-L-rhamnose biosynthesis (carbohydrate biosynthesis) in Chitinophaga rupis.
